Pathway: Chloroalkane and chloroalkene degradation - Allostella humosa
KEGG pathway shum00625
Organism: Allostella humosa (Prokaryotes > Bacteria > Alphaproteobacteria > Allostella)
The steps and any description are KEGG's general ones. This genome's genes are matched to them by orthology.
Class: Metabolism > Xenobiotics biodegradation and metabolism

[Reactions]
* Chloroacetaldehyde => Chloroacetic acid. Chloroacetaldehyde + NAD+ + H2O <=> Chloroacetic acid + NADH + H+ (R05286, EC 1.2.1.3). Catalysed by aldehyde dehydrogenase (NAD+): STHU_10400, STHU_24200, STHU_38540.
* Chloroacetic acid => Glycolate. Chloroacetic acid + H2O <=> Glycolate + Hydrochloric acid (R05287, EC 3.8.1.2, 3.8.1.3). Catalysed by 2-haloacid dehalogenase: STHU_19720, STHU_28470, STHU_37690, STHU_54200; haloacetate dehalogenase: STHU_27960.
* trans-3-Chloro-2-propene-1-ol => trans-3-Chloroallyl aldehyde. trans-3-Chloro-2-propene-1-ol + NAD+ <=> trans-3-Chloroallyl aldehyde + NADH + H+ (R05233, EC 1.1.1.1). Catalysed by S-(hydroxymethyl)glutathione dehydrogenase / alcohol dehydrogenase: STHU_22450, STHU_29960, adhC3 (STHU_47120); alcohol dehydrogenase, propanol-preferring: STHU_33500.
* trans-3-Chloroallyl aldehyde => trans-3-Chloroacrylic acid. trans-3-Chloroallyl aldehyde + H2O <=> trans-3-Chloroacrylic acid + 2 H+ (R05237, EC 1.2.1.3). Catalysed by aldehyde dehydrogenase (NAD+): STHU_10400, STHU_24200, STHU_38540.
* cis-3-Chloro-2-propene-1-ol => cis-3-Chloroallyl aldehyde. cis-3-Chloro-2-propene-1-ol + NAD+ <=> cis-3-Chloroallyl aldehyde + NADH + H+ (R05234, EC 1.1.1.1). Catalysed by S-(hydroxymethyl)glutathione dehydrogenase / alcohol dehydrogenase: STHU_22450, STHU_29960, adhC3; alcohol dehydrogenase, propanol-preferring: STHU_33500.
* cis-3-Chloroallyl aldehyde => cis-3-Chloroacrylic acid. cis-3-Chloroallyl aldehyde + H2O <=> cis-3-Chloroacrylic acid + 2 H+ (R05238, EC 1.2.1.3). Catalysed by aldehyde dehydrogenase (NAD+): STHU_10400, STHU_24200, STHU_38540.
